Organism: Rattus norvegicus (translated from human by orthology)
Evidence: text mining, prediction, high-throughput screens or automatic expansion of pathway diagrams; not curated as such by hand

Text-mined or predicted regulation:
- Akt3 acts on [this gene product] [REACH; PMID 34419139]
- Taldo1 (Transaldolase) acts on [this gene product] [REACH; PMID 23569086]
- Fli1 induces transcription of [this gene product] [ExTRI; PMID 17628529]
- Lmo2 induces transcription of [this gene product] [ExTRI; PMID 17628529]
- Runx1 induces transcription of [this gene product] [ExTRI; PMID 17628529]
- Spi1 induces transcription of [this gene product] [ARACNe-GTEx, ENCODE-distal, ExTRI, PAZAR, DoRothEA confidence D; PMID 17628529]
- Transcription factors without a cited paper, each regulates transcription of [this gene product]: A0A0G2JXN7, Ebf1, Mef2a [ENCODE-distal, ReMap, DoRothEA confidence D]; A0A8I5ZMQ8, A6KC47, Esr1, Ets1, Fos, Foxa1, Tal1, Tp53 [PAZAR, DoRothEA confidence D]; A6HIJ2, A6HJ62, Atf2, Bach2, Meis1, Nfatc1, Rbpj, Terf2 [ReMap, DoRothEA confidence D]; A6ILF7, A6KID6, B0BMU5, Batf, Bcl11a, Cebpb, Ep300, Jund, Mef2c, Nfkb1, Pax5, Rad21, Rxra, Sp1, Tbp [ENCODE-distal]

Target: Plek
Identifier: A0A0G2K393